Pathway: ABC transporters - Pyricularia grisea
KEGG pathway pgri02010
Organism: Pyricularia grisea (Eukaryotes > Fungi > Ascomycetes > Sordariomycetes)
The steps and any description are KEGG's general ones. This genome's genes are matched to them by orthology.
Class: Environmental Information Processing > Membrane transport

[Genes]
- PgNI_05956: hypothetical protein [K05657]
- PgNI_05483: hypothetical protein [K05658; EC 7.6.2.2]
- PgNI_06341: hypothetical protein [K05658; EC 7.6.2.2]
- PgNI_07446: uncharacterized protein [K05658; EC 7.6.2.2]
- PgNI_11651: uncharacterized protein [K05658; EC 7.6.2.2]
- PgNI_11704: uncharacterized protein [K05658; EC 7.6.2.2]
- PgNI_01422: uncharacterized protein [K05658; EC 7.6.2.2]
- PgNI_02839: uncharacterized protein [K05658; EC 7.6.2.2]
- PgNI_04136: uncharacterized protein [K05658; EC 7.6.2.2]
- PgNI_04429: uncharacterized protein [K05658; EC 7.6.2.2]
- PgNI_07962: uncharacterized protein [K05662]
- PgNI_00631: uncharacterized protein [K05662]
- PgNI_03820: uncharacterized protein [K05665; EC 7.6.2.3]
- PgNI_05770: hypothetical protein [K15628; EC 7.6.2.4]
- PgNI_03937: uncharacterized protein [K05681]
- PgNI_04482: uncharacterized protein [K05681]
- PgNI_08904: uncharacterized protein [K08711]
- PgNI_09248: uncharacterized protein [K08711]
- PgNI_10106: hypothetical protein [K08711]
- PgNI_12043: uncharacterized protein [K08711]
